L-serine biosynthesis in Lysinibacillus sphaericus

Class: Amino-acid biosynthesis. Proteins placed by automatic annotation (unreviewed entries).

Sub-pathway: L-serine from 3-phospho-D-glycerate
Step 1 of 3: phosphoglycerate dehydrogenase (EC 1.1.1.95); 2-oxoglutarate reductase (EC 1.1.1.399). Genes: LS41612_04035 (A0A2S0JWM6), serA (LYSIN_03265, A0A2S5CVZ6)
  (2R)-3-phosphoglycerate + NAD(+) = 3-phosphooxypyruvate + NADH + H(+) [RHEA:12641]
  (R)-2-hydroxyglutarate + NAD(+) = 2-oxoglutarate + NADH + H(+) [RHEA:49612]
Step 2 of 3: phosphoserine transaminase (EC 2.6.1.52). Genes: serC (LS41612_08365, A0A2S0JYQ7), serC (LYSIN_00527, A0A2S5CY64)
  O-phospho-L-serine + 2-oxoglutarate = 3-phosphooxypyruvate + L-glutamate [RHEA:14329]
  4-(phosphooxy)-L-threonine + 2-oxoglutarate = (R)-3-hydroxy-2-oxo-4-phosphooxybutanoate + L-glutamate [RHEA:16573]
